GMP biosynthesis in Methylotuvimicrobium alcaliphilum 20Z

Class: Purine metabolism. Proteins placed by automatic annotation (unreviewed entries).

Sub-pathway: GMP from XMP (L-Gln route)
Step 1 of 1: GMP synthase (glutamine-hydrolyzing) (EC 6.3.5.2). Genes: guaA (MEALZ_0102, G4SUI0)
  XMP + L-glutamine + ATP + H2O = GMP + L-glutamate + AMP + diphosphate + 2 H(+) [RHEA:11680]
